# Protein modification > phosphorylation > TKL protein kinase superfamily > LRR-XIII protein kinase families > protein kinase (LRR-XIIIa)

Organism: Coffea canephora
Source: MapMan bin assignment (PLAZA 5.0)

Genes assigned to this bin (4):
Cc04_g15670, Cc05_g10540, Cc08_g06680, Cc00_g00050

Identifier: 18.4.1.13.1
Parent bin: Protein modification > phosphorylation > TKL protein kinase superfamily > LRR-XIII protein kinase families
